MapMan bin: Carbohydrate metabolism > sucrose metabolism > degradation > invertase activities
Species: Triticum turgidum
Database: MapMan bin assignment (PLAZA 5.0)
Identifier: 3.1.4.1
Parent bin: Carbohydrate metabolism > sucrose metabolism > degradation
Child terms with annotated genes: Carbohydrate metabolism > sucrose metabolism > degradation > invertase activities > acid beta-fructofuranosidase (CWIN) (29); Carbohydrate metabolism > sucrose metabolism > degradation > invertase activities > acid beta-fructofuranosidase (VIN) (16); Carbohydrate metabolism > sucrose metabolism > degradation > invertase activities > alkaline sucrose-specific invertase (CIN) (13)

Carbohydrate metabolism > sucrose metabolism > degradation > invertase activities > acid beta-fructofuranosidase (CWIN) (29):
TRITD6Av1G016510, TRITD2Av1G267500, TRITD2Bv1G231260, TRITD2Bv1G148300, TRITD3Bv1G004270, TRITD3Bv1G275050, TRITD1Av1G211850, TRITD5Bv1G250430, TRITD3Bv1G006840, TRITD4Bv1G022170, TRITD5Bv1G250300, TRITD1Av1G137730, TRITD3Bv1G004120, TRITD2Av1G179620, TRITD4Av1G209610, TRITD4Av1G209690, TRITD5Bv1G250370, TRITD6Bv1G020070, TRITD2Av1G288250, TRITD4Av1G209540, TRITD6Av1G013970, TRITD1Bv1G211630, TRITD6Av1G013960, TRITD5Bv1G250310, TRITD3Av1G279110,
TRITD6Bv1G020090, TRITD4Av1G183640, TRITD2Bv1G231230, TRITD4Bv1G197690

Carbohydrate metabolism > sucrose metabolism > degradation > invertase activities > acid beta-fructofuranosidase (VIN) (16):
TRITD2Av1G227970, TRITD4Av1G261340, TRITD4Av1G261370, TRITD4Av1G261420, TRITD4Av1G261440, TRITD4Av1G261460, TRITD4Av1G261480, TRITD6Av1G004040, TRITD6Bv1G005370, TRITD6Bv1G005450, TRITD7Av1G001490, TRITD7Av1G001570, TRITD7Av1G001580, TRITD7Av1G001600, TRITD7Av1G001610, TRITD7Av1G001650

Carbohydrate metabolism > sucrose metabolism > degradation > invertase activities > alkaline sucrose-specific invertase (CIN) (13):
TRITD2Bv1G151570, TRITD6Bv1G100760, TRITD6Bv1G033180, TRITD6Av1G021380, TRITD3Av1G107150, TRITD2Av1G185690, TRITD4Bv1G033410, TRITD4Bv1G112970, TRITD2Bv1G147080, TRITD4Av1G166820, TRITD2Av1G178540, TRITD4Av1G058950, TRITD3Bv1G119020
